Organism: Tropicimonas sediminicola. Proteins placed by automatic annotation (unreviewed entries).

Sub-pathway: L-glutamate 5-semialdehyde from L-glutamate
Step 1 of 2: glutamate 5-kinase (EC 2.7.2.11). Genes: proB (SAMN05421757_10623, A0A239JR14)
  L-glutamate + ATP = L-glutamyl 5-phosphate + ADP [RHEA:14877]
Step 2 of 2: glutamate-5-semialdehyde dehydrogenase (EC 1.2.1.41). Genes: proA (SAMN05421757_10624, A0A239JSE2)
  L-glutamate 5-semialdehyde + phosphate + NADP(+) = L-glutamyl 5-phosphate + NADPH + H(+) [RHEA:19541]

Sub-pathway: L-proline from L-glutamate 5-semialdehyde
Step 1 of 1: pyrroline-5-carboxylate reductase (EC 1.5.1.2). Genes: proC (SAMN05421757_111145, A0A239LXA6)
  L-proline + NAD(+) = (S)-1-pyrroline-5-carboxylate + NADH + 2 H(+) [RHEA:14105]
  L-proline + NADP(+) = (S)-1-pyrroline-5-carboxylate + NADPH + 2 H(+) [RHEA:14109]
Step 1 of 1: pyrroline-5-carboxylate reductase (EC 1.5.1.2). Genes: proC (SAMN05421757_10445, A0A239HUZ9)
  L-proline + NADP(+) = (S)-1-pyrroline-5-carboxylate + NADPH + 2 H(+) [RHEA:14109]
  L-proline + NAD(+) = (S)-1-pyrroline-5-carboxylate + NADH + 2 H(+) [RHEA:14105]

Pathway: L-proline biosynthesis (amino-acid biosynthesis) in Tropicimonas sediminicola.
